Organism: Tenacibaculum aiptasiae. Proteins placed by automatic annotation (unreviewed entries).

Sub-pathway: quinolinate from L-kynurenine
Step 1 of 3: kynurenine 3-monooxygenase (EC 1.14.13.9). Genes: kmo (F7018_13840, A0A7J5AAQ2)
  L-kynurenine + NADPH + O2 + H(+) = 3-hydroxy-L-kynurenine + NADP(+) + H2O [RHEA:20545]
Step 2 of 3: kynureninase (EC 3.7.1.3). Genes: kynU (F7018_13830, A0A7J5AAV8)
  3-hydroxy-L-kynurenine + H2O = 3-hydroxyanthranilate + L-alanine + H(+) [RHEA:25143]
  L-kynurenine + H2O = anthranilate + L-alanine + H(+) [RHEA:16813]
Step 3 of 3: 3-hydroxyanthranilate 3,4-dioxygenase (EC 1.13.11.6). Genes: nbaC (F7018_13885, A0A7J5AAW8)
  3-hydroxyanthranilate + O2 = (2Z,4Z)-2-amino-3-carboxymuconate 6-semialdehyde [RHEA:17953]

Sub-pathway: nicotinate D-ribonucleotide from quinolinate
Step 1 of 1: nicotinate-nucleotide diphosphorylase (carboxylating) (EC 2.4.2.19). Genes: nadC (F7018_06000, A0A7J5AR03)
  nicotinate beta-D-ribonucleotide + CO2 + diphosphate = quinolinate + 5-phospho-alpha-D-ribose 1-diphosphate + 2 H(+) [RHEA:12733]

Sub-pathway: deamido-NAD(+) from nicotinate D-ribonucleotide
Step 1 of 1: nicotinate-nucleotide adenylyltransferase (EC 2.7.7.18). Genes: nadD (F7018_02595, A0A7J5ATX9)
  nicotinate beta-D-ribonucleotide + ATP + H(+) = deamido-NAD(+) + diphosphate [RHEA:22860]

Sub-pathway: NAD(+) from deamido-NAD(+) (ammonia route)
Step 1 of 1: NAD(+) synthase (EC 6.3.1.5). Genes: nadE (F7018_10455, A0A7J5AIA7)
  deamido-NAD(+) + NH4(+) + ATP = AMP + diphosphate + NAD(+) + H(+) [RHEA:21188]

Pathway: NAD(+) biosynthesis (cofactor biosynthesis) in Tenacibaculum aiptasiae.
